MapMan bin: Carbohydrate metabolism > galactose metabolism
Species: Brachypodium distachyon
Database: MapMan bin assignment (PLAZA 5.0)
Identifier: 3.7
Parent bin: Carbohydrate metabolism
Child terms with annotated genes: Carbohydrate metabolism > galactose metabolism > D-galactokinase (1)

Carbohydrate metabolism > galactose metabolism > D-galactokinase (1):
LOC100824538
